A KEGG organism pathway
Organism: Glycocaulis alkaliphilus (Prokaryotes > Bacteria > Alphaproteobacteria > Glycocaulis)
Projected from a reference pathway through KEGG orthologs, so not all of it need apply to this organism.
Only part of this genome's gene assignments is listed here.

[Reactions]
* epsilon-Caprolactone => 6-Hydroxyhexanoic acid. epsilon-Caprolactone + H2O <=> 6-Hydroxyhexanoic acid (R03751, EC 3.1.1.83). Catalysed by epsilon-lactone hydrolase: X907_0626.
* 5-Carboxy-2-pentenoyl-CoA => (3S)-3-Hydroxyadipyl-CoA. 5-Carboxy-2-pentenoyl-CoA + H2O <=> (3S)-3-Hydroxyadipyl-CoA (R06942, EC 4.2.1.17). Catalysed by enoyl-CoA hydratase: X907_0612; 3-hydroxyacyl-CoA dehydrogenase / enoyl-CoA hydratase / 3-hydroxybutyryl-CoA epimerase: X907_2246.
* (3S)-3-Hydroxyadipyl-CoA => 3-Oxoadipyl-CoA. (3S)-3-Hydroxyadipyl-CoA + NAD+ <=> 3-Oxoadipyl-CoA + NADH + H+ (R06941, EC 1.1.1.35). Catalysed by 3-hydroxyacyl-CoA dehydrogenase / enoyl-CoA hydratase / 3-hydroxybutyryl-CoA epimerase: X907_2246.
* Cyclohexane => Cyclohexanol. Cyclohexane + Oxygen + NADH + H+ <=> Cyclohexanol + NAD+ + H2O (R06945, EC 1.14.15.3). Catalysed by alkane 1-monooxygenase: X907_1562.

The pathway described above: Caprolactam degradation - Glycocaulis alkaliphilus
KEGG pathway gak00930
Class: Metabolism > Xenobiotics biodegradation and metabolism
